Nutrient uptake > nitrogen assimilation > glutamate deamination
Ananas comosus, MapMan bin assignment (PLAZA 5.0)

Identifier: 25.1.5
Parent bin: Nutrient uptake > nitrogen assimilation
Child terms with annotated genes: Nutrient uptake > nitrogen assimilation > glutamate deamination > glutamate dehydrogenase (3)

Nutrient uptake > nitrogen assimilation > glutamate deamination > glutamate dehydrogenase (3):
- LOC109714540 (glutamate dehydrogenase 2, mitochondrial)
- Aco008791
- LOC109717348 (NADP-specific glutamate dehydrogenase)
